Pathway: D-Amino acid metabolism - Glarea lozoyensis
KEGG pathway glz00470
Organism: Glarea lozoyensis (Eukaryotes > Fungi > Ascomycetes > Leotiomycetes)
Genes are placed on KEGG's reference pathway by orthology. The organism may not use every step.
Class: Metabolism > Metabolism of other amino acids

[Reactions]
cis-4-Hydroxy-D-proline => 1-Pyrroline-4-hydroxy-2-carboxylate. cis-4-Hydroxy-D-proline + Oxygen <=> 1-Pyrroline-4-hydroxy-2-carboxylate + Hydrogen peroxide (R04221, EC 1.4.3.3). Catalysed by D-amino-acid oxidase: GLAREA_00037, GLAREA_09629, GLAREA_09933, GLAREA_12736.
D-Arginine => D-Ornithine. D-Arginine + H2O <=> D-Ornithine + Urea (R02458, EC 3.5.3.10). Catalysed by guanidinobutyrase / D-arginase: GLAREA_00502, GLAREA_04587, GLAREA_05138, GLAREA_09927.
D-Ornithine => 5-Amino-2-oxopentanoic acid. D-Ornithine + H2O + Oxygen <=> 5-Amino-2-oxopentanoic acid + Ammonia + Hydrogen peroxide (R02457, EC 1.4.3.3). Catalysed by D-amino-acid oxidase: GLAREA_00037, GLAREA_09629, GLAREA_09933, GLAREA_12736.
D-Arginine => 5-Guanidino-2-oxopentanoate. D-Arginine + H2O + Oxygen <=> 5-Guanidino-2-oxopentanoate + Ammonia + Hydrogen peroxide (R02923, EC 1.4.3.3). Catalysed by D-amino-acid oxidase: GLAREA_00037, GLAREA_09629, GLAREA_09933, GLAREA_12736.
D-Serine <=> Pyruvate. D-Serine <=> Pyruvate + Ammonia (R00221, EC 4.3.1.18). Catalysed by D-serine ammonia-lyase: GLAREA_08575.
D-Proline => 1-Pyrroline-2-carboxylate. D-Proline + Oxygen <=> 1-Pyrroline-2-carboxylate + Hydrogen peroxide (R02894, EC 1.4.3.3). Catalysed by D-amino-acid oxidase: GLAREA_00037, GLAREA_09629, GLAREA_09933, GLAREA_12736.
